Lipoprotein biosynthesis (N-acyl transfer) in Cobetia crustatorum

Class: Protein modification. Proteins placed by automatic annotation (unreviewed entries).

Member: apolipoprotein N-acyltransferase (EC 2.3.1.269). Genes: lnt (FQP86_16915, A0A558HDZ7)
  N-terminal S-1,2-diacyl-sn-glyceryl-L-cysteinyl-[lipoprotein] + a glycerophospholipid = N-acyl-S-1,2-diacyl-sn-glyceryl-L-cysteinyl-[lipoprotein] + a 2-acyl-sn-glycero-3-phospholipid + H(+) [RHEA:48228]
